MapMan bin: Nucleotide metabolism > pyrimidines > catabolism > pseudouridine catabolic pathway
Species: Citrus clementina
Database: MapMan bin assignment (PLAZA 5.0)
Identifier: 6.2.4.7
Parent bin: Nucleotide metabolism > pyrimidines > catabolism
Child terms with annotated genes: Nucleotide metabolism > pyrimidines > catabolism > pseudouridine catabolic pathway > pseudouridine kinase (PUKI) (4); Nucleotide metabolism > pyrimidines > catabolism > pseudouridine catabolic pathway > pseudouridine monophosphate glycosylase (PUMY) (1)

Nucleotide metabolism > pyrimidines > catabolism > pseudouridine catabolic pathway > pseudouridine kinase (PUKI) (4):
- Ciclev10003801m.g
- Ciclev10013569m.g
- Ciclev10029888m.g
- LOC18051916 (uncharacterized LOC18051916)

Nucleotide metabolism > pyrimidines > catabolism > pseudouridine catabolic pathway > pseudouridine monophosphate glycosylase (PUMY) (1):
LOC18050541
